Pathway: Valine, leucine and isoleucine degradation - Silicimonas algicola
KEGG pathway salo00280
Organism: Silicimonas algicola (Prokaryotes > Bacteria > Alphaproteobacteria > Silicimonas)
The steps and any description are KEGG's general ones. This genome's genes are matched to them by orthology.
Class: Metabolism > Amino acid metabolism

Propanoyl-CoA metabolism, propanoyl-CoA => succinyl-CoA (module M00741, complete in this genome)
Step 1: Propanoyl-CoA => (S)-Methylmalonyl-CoA. ATP + Propanoyl-CoA + HCO3- <=> ADP + Orthophosphate + (S)-Methylmalonyl-CoA (R01859, EC 6.4.1.3). Catalysed by propionyl-CoA carboxylase alpha subunit: EF888_03350; propionyl-CoA carboxylase beta subunit: EF888_03335.
Step 2: (S)-Methylmalonyl-CoA <=> (R)-Methylmalonyl-CoA. (R)-Methylmalonyl-CoA <=> (S)-Methylmalonyl-CoA (R02765, EC 5.1.99.1). Catalysed by methylmalonyl-CoA/ethylmalonyl-CoA epimerase: mce (EF888_16125).
Step 3: (R)-Methylmalonyl-CoA <=> Succinyl-CoA (R00833, EC 5.4.99.2). Catalysed by methylmalonyl-CoA mutase: EF888_03365.

Leucine degradation, leucine => acetoacetate + acetyl-CoA (module M00036, partly present)
Step 1: L-Leucine <=> 4-Methyl-2-oxopentanoate. L-Leucine + 2-Oxoglutarate <=> 4-Methyl-2-oxopentanoate + L-Glutamate (R01090, EC 2.6.1.42). Catalysed by branched-chain amino acid aminotransferase: EF888_00605, EF888_18350, EF888_21175.
Step 2: 4-Methyl-2-oxopentanoate + Enzyme N6-(lipoyl)lysine => [Dihydrolipoyllysine-residue (2-methylpropanoyl)transferase] S-(3-methylbutanoyl)dihydrolipoyllysine. Reaction R07601 then R07602. No gene is listed for this step.
Step 3: [Dihydrolipoyllysine-residue (2-methylpropanoyl)transferase] S-(3-methylbutanoyl)dihydrolipoyllysine => 3-Methylbutanoyl-CoA + Enzyme N6-(dihydrolipoyl)lysine. Reaction R04097. No gene is listed for this step.
Step 4: Enzyme N6-(dihydrolipoyl)lysine => Enzyme N6-(lipoyl)lysine. Enzyme N6-(dihydrolipoyl)lysine + NAD+ <=> Enzyme N6-(lipoyl)lysine + NADH + H+ (R07618, EC 1.8.1.4). Catalysed by dihydrolipoyl dehydrogenase: lpdA (EF888_08450), EF888_18630.
Step 5: From the product of step 3: 3-Methylbutanoyl-CoA => 3-Methylcrotonyl-CoA. 3-Methylbutanoyl-CoA + FAD <=> 3-Methylcrotonyl-CoA + FADH2 (R04095, EC 1.3.8.4, 1.3.8.7). Catalysed by acyl-CoA dehydrogenase: EF888_05120, EF888_13835, EF888_13880, EF888_14745; isovaleryl-CoA dehydrogenase: EF888_13600.
Step 6: 3-Methylcrotonyl-CoA => 3-Methylglutaconyl-CoA. ATP + 3-Methylcrotonyl-CoA + HCO3- <=> ADP + Orthophosphate + 3-Methylglutaconyl-CoA (R04138, EC 6.4.1.4). Catalysed by 3-methylcrotonyl-CoA carboxylase alpha subunit: EF888_07645; 3-methylcrotonyl-CoA carboxylase beta subunit: EF888_07635.
Step 7: 3-Methylglutaconyl-CoA <=> (S)-3-Hydroxy-3-methylglutaryl-CoA. Reaction R02085. No gene is listed for this step.
Step 8: (S)-3-Hydroxy-3-methylglutaryl-CoA => Acetoacetate. (S)-3-Hydroxy-3-methylglutaryl-CoA <=> Acetyl-CoA + Acetoacetate (R01360, EC 4.1.3.4). Catalysed by hydroxymethylglutaryl-CoA lyase: EF888_14760, EF888_15015.

Further reactions
- (S)-2-Methylbutanoyl-CoA => 2-Methylbut-2-enoyl-CoA. (S)-2-Methylbutanoyl-CoA + Acceptor <=> 2-Methylbut-2-enoyl-CoA + Reduced acceptor (R03172, EC 1.3.8.7). Catalysed by acyl-CoA dehydrogenase: EF888_05120, EF888_13835, EF888_13880, EF888_14745.
- 2-Methylbut-2-enoyl-CoA => (2S,3S)-3-Hydroxy-2-methylbutanoyl-CoA. (2S,3S)-3-Hydroxy-2-methylbutanoyl-CoA <=> 2-Methylbut-2-enoyl-CoA + H2O (R04204, EC 4.2.1.17). Catalysed by 3-hydroxyacyl-CoA dehydrogenase / enoyl-CoA hydratase / 3-hydroxybutyryl-CoA epimerase: EF888_20400.
- (2S,3S)-3-Hydroxy-2-methylbutanoyl-CoA <=> 2-Methylacetoacetyl-CoA. (2S,3S)-3-Hydroxy-2-methylbutanoyl-CoA + NAD+ <=> 2-Methylacetoacetyl-CoA + NADH + H+ (R04203, EC 1.1.1.35). Catalysed by 3-hydroxyacyl-CoA dehydrogenase / enoyl-CoA hydratase / 3-hydroxybutyryl-CoA epimerase: EF888_20400.
- Acetyl-CoA <=> Acetoacetyl-CoA. 2 Acetyl-CoA <=> CoA + Acetoacetyl-CoA (R00238, EC 2.3.1.9). Catalysed by acetyl-CoA C-acetyltransferase: EF888_00235, EF888_07650, EF888_14785, EF888_19680, EF888_20410.
- 2-Methylpropanoyl-CoA => 2-Methylprop-2-enoyl-CoA. 2-Methylpropanoyl-CoA + Acceptor <=> 2-Methylprop-2-enoyl-CoA + Reduced acceptor (R02661, EC 1.3.8.7). Catalysed by acyl-CoA dehydrogenase: EF888_05120, EF888_13835, EF888_13880, EF888_14745.
- 2-Methylprop-2-enoyl-CoA => (S)-3-Hydroxyisobutyryl-CoA. 2-Methylprop-2-enoyl-CoA + H2O <=> (S)-3-Hydroxyisobutyryl-CoA (R04224, EC 4.2.1.17). Catalysed by 3-hydroxyacyl-CoA dehydrogenase / enoyl-CoA hydratase / 3-hydroxybutyryl-CoA epimerase: EF888_20400.
- (S)-3-Hydroxyisobutyrate <=> (S)-Methylmalonate semialdehyde. (S)-3-Hydroxyisobutyrate + NAD+ <=> (S)-Methylmalonate semialdehyde + NADH + H+ (R05066, EC 1.1.1.31). Catalysed by 3-hydroxyisobutyrate dehydrogenase: EF888_02765, mmsB (EF888_07610).
- (S)-Methylmalonate semialdehyde => Methylmalonate. (S)-Methylmalonate semialdehyde + NAD+ + H2O <=> Methylmalonate + NADH + H+ (R03869, EC 1.2.1.3). Catalysed by aldehyde dehydrogenase (NAD+): EF888_00075, EF888_13000.
- Methylmalonate => (R)-Methylmalonyl-CoA. Methylmalonate + CoA + ATP <=> (R)-Methylmalonyl-CoA + AMP + Diphosphate (R03383, EC 6.2.1.-). Catalysed by malonyl-CoA/methylmalonyl-CoA synthetase: EF888_16025, EF888_19195.
- 3-Methylcrotonyl-CoA <=> 3-Hydroxyisovaleryl-CoA. 3-Hydroxyisovaleryl-CoA <=> 3-Methylcrotonyl-CoA + H2O (R04137, EC 4.2.1.17). Catalysed by 3-hydroxyacyl-CoA dehydrogenase / enoyl-CoA hydratase / 3-hydroxybutyryl-CoA epimerase: EF888_20400.
- Acetoacetate <=> Acetoacetyl-CoA. Succinyl-CoA + Acetoacetate <=> Succinate + Acetoacetyl-CoA (R00410, EC 2.8.3.5). Catalysed by 3-oxoacid CoA-transferase subunit A: EF888_02950; 3-oxoacid CoA-transferase subunit B: EF888_02945.
- L-Valine <=> 3-Methyl-2-oxobutanoic acid. L-Valine + 2-Oxoglutarate <=> 3-Methyl-2-oxobutanoic acid + L-Glutamate (R01214, EC 2.6.1.42). Catalysed by branched-chain amino acid aminotransferase: EF888_00605, EF888_18350, EF888_21175.
- 2-Methyl-3-oxopropanoate => Propanoyl-CoA. 2-Methyl-3-oxopropanoate + CoA + NAD+ <=> Propanoyl-CoA + CO2 + NADH + H+ (R00922, EC 1.2.1.27). Catalysed by malonate-semialdehyde dehydrogenase (acetylating) / methylmalonate-semialdehyde dehydrogenase: mmsA (EF888_03505).
- L-Isoleucine <=> (S)-3-Methyl-2-oxopentanoic acid. L-Isoleucine + 2-Oxoglutarate <=> (S)-3-Methyl-2-oxopentanoic acid + L-Glutamate (R02199, EC 2.6.1.42). Catalysed by branched-chain amino acid aminotransferase: EF888_00605, EF888_18350, EF888_21175.
- L-3-Aminoisobutanoate <=> (S)-Methylmalonate semialdehyde. L-Alanine + (S)-Methylmalonate semialdehyde <=> Pyruvate + L-3-Aminoisobutanoate (R04187, EC 2.6.1.18). Catalysed by beta-alanine--pyruvate transaminase: EF888_09845.

Modules complete in this genome
- Propanoyl-CoA metabolism, propanoyl-CoA => succinyl-CoA (M00741)
